A KEGG organism pathway
Organism: Sylvia atricapilla (blackcap) (Eukaryotes > Animals > Birds > Passeriformes)
Projected from a reference pathway through KEGG orthologs, so not all of it need apply to this organism.
Only part of this genome's gene assignments is listed here.

Genes
- CD80 (136375386): (RefSeq) LOW QUALITY PROTEIN: T-lymphocyte activation antigen CD80 [K05412]
- CD86 (136375580): (RefSeq) T-lymphocyte activation antigen CD86 [K05413]
- CXADR (136375288): coxsackievirus and adenovirus receptor [K06788]

Name of this pathway: Virion - Adenovirus - Sylvia atricapilla (blackcap)
KEGG pathway sati03267
Class: Genetic Information Processing > Information processing in viruses
